A KEGG organism pathway
Organism: Desulfobacca acetoxidans (Prokaryotes > Bacteria > Thermodesulfobacteriota > Desulfobacca)
Projected from a reference pathway through KEGG orthologs, so not all of it need apply to this organism.

## Reaction sequence 1 (genes listed for only part of it)
1. L-Methionine => S-Adenosyl-L-methionine. Orthophosphate + Diphosphate + S-Adenosyl-L-methionine <=> ATP + L-Methionine + H2O (R00177, EC 2.5.1.6). Catalysed by S-adenosylmethionine synthetase: Desac_0208, Desac_1395.
2. S-Adenosyl-L-methionine => S-Adenosyl-L-homocysteine. Reaction R04858. No gene is listed for this step.
3. S-Adenosyl-L-homocysteine => L-Homocysteine. S-Adenosyl-L-homocysteine + H2O <=> Adenosine + L-Homocysteine (R00192, EC 3.13.2.1). Catalysed by adenosylhomocysteinase: Desac_1394.
4. L-Serine + L-Homocysteine => L-Cystathionine. Reaction R01290. No gene is listed for this step.

## Further reactions
  S-Adenosyl-L-methionine => S-Adenosylmethioninamine. S-Adenosyl-L-methionine + H+ <=> S-Adenosylmethioninamine + CO2 (R00178, EC 4.1.1.50). Catalysed by S-adenosylmethionine decarboxylase: Desac_1565.
  S-Adenosylmethioninamine => 5'-Methylthioadenosine. S-Adenosylmethioninamine + Putrescine <=> 5'-Methylthioadenosine + Spermidine (R01920, EC 2.5.1.16). Catalysed by spermidine synthase: Desac_1148.
  5'-Methylthioadenosine => 5-Methylthio-D-ribose. 5'-Methylthioadenosine + H2O <=> Adenine + 5-Methylthio-D-ribose (R01401, EC 3.2.2.9). Catalysed by adenosylhomocysteine nucleosidase: Desac_1138.
  5'-Methylthioadenosine => S-Methyl-5-thio-D-ribose 1-phosphate. 5'-Methylthioadenosine + Orthophosphate <=> Adenine + S-Methyl-5-thio-D-ribose 1-phosphate (R01402, EC 2.4.2.28). Catalysed by purine-nucleoside/S-methyl-5'-thioadenosine phosphorylase / adenosine deaminase: Desac_1904.
  S-Methyl-5-thio-D-ribose 1-phosphate <=> S-Methyl-5-thio-D-ribulose 1-phosphate (R04420, EC 5.3.1.23). Catalysed by methylthioribose-1-phosphate isomerase: Desac_0703.
  L-Aspartate => 4-Phospho-L-aspartate. ATP + L-Aspartate <=> ADP + 4-Phospho-L-aspartate (R00480, EC 2.7.2.4). Catalysed by aspartate kinase: Desac_2333.
  4-Phospho-L-aspartate => L-Aspartate 4-semialdehyde. L-Aspartate 4-semialdehyde + Orthophosphate + NADP+ <=> 4-Phospho-L-aspartate + NADPH + H+ (R02291, EC 1.2.1.11). Catalysed by aspartate-semialdehyde dehydrogenase: Desac_2923.
  L-Aspartate 4-semialdehyde <=> L-Homoserine. L-Homoserine + NAD+ <=> L-Aspartate 4-semialdehyde + NADH + H+ (R01773, EC 1.1.1.3). Catalysed by homoserine dehydrogenase: Desac_2028.
  L-Aspartate 4-semialdehyde <=> L-Homoserine. L-Homoserine + NADP+ <=> L-Aspartate 4-semialdehyde + NADPH + H+ (R01775, EC 1.1.1.3). Catalysed by homoserine dehydrogenase: Desac_2028.
  S-Adenosyl-L-homocysteine => S-Ribosyl-L-homocysteine. S-Adenosyl-L-homocysteine + H2O <=> S-Ribosyl-L-homocysteine + Adenine (R00194, EC 3.2.2.9). Catalysed by adenosylhomocysteine nucleosidase: Desac_1138.
  L-Methionine => Methanethiol. L-Methionine + H2O <=> Methanethiol + Ammonia + 2-Oxobutanoate (R00654, EC 4.4.1.11). Catalysed by methionine-gamma-lyase: Desac_2769.
  5'-Methylthioadenosine => 5'-S-Methyl-5'-thioinosine. 5'-Methylthioadenosine + H2O <=> 5'-S-Methyl-5'-thioinosine + Ammonia (R09660, EC 3.5.4.31). Catalysed by 5-methylthioadenosine/S-adenosylhomocysteine deaminase: Desac_0364, Desac_0631.
  5'-S-Methyl-5'-thioinosine => S-Methyl-5-thio-D-ribose 1-phosphate. 5'-S-Methyl-5'-thioinosine + Orthophosphate <=> Hypoxanthine + S-Methyl-5-thio-D-ribose 1-phosphate (R09668, EC 2.4.2.44). Catalysed by 5'-methylthioinosine phosphorylase: Desac_1409.
  L-Aspartate 4-semialdehyde => L-Homocysteine. Hydrogen sulfide + L-Aspartate 4-semialdehyde + 2 Reduced ferredoxin + 2 H+ <=> L-Homocysteine + H2O + 2 Oxidized ferredoxin (R12505, EC 2.8.1.16). Catalysed by L-aspartate semialdehyde sulfurtransferase: Desac_0386; L-aspartate semialdehyde sulfurtransferase ferredoxin: Desac_1313.
  S-Inosyl-L-homocysteine => S-Adenosyl-L-homocysteine. S-Adenosyl-L-homocysteine + H2O <=> S-Inosyl-L-homocysteine + Ammonia (R00193, EC 3.5.4.28). Catalysed by 5-methylthioadenosine/S-adenosylhomocysteine deaminase: Desac_0364, Desac_0631.
  2-Oxobutanoate <=> (S)-2-Aminobutanoate. (S)-2-Aminobutanoate + 2-Oxoglutarate <=> 2-Oxobutanoate + L-Glutamate (R10991, EC 2.6.1.42). Catalysed by branched-chain amino acid aminotransferase: Desac_0224.
  3-Sulfino-L-alanine => 3-Sulfinylpyruvate. 3-Sulfino-L-alanine + 2-Oxoglutarate <=> 3-Sulfinylpyruvate + L-Glutamate (R02619, EC 2.6.1.1). Catalysed by aspartate aminotransferase: Desac_2427; aspartate aminotransferase: Desac_0380.
  L-Cysteine <=> Mercaptopyruvate. L-Cysteine + 2-Oxoglutarate <=> Mercaptopyruvate + Glutamate (R00896, EC 2.6.1.1). Catalysed by aspartate aminotransferase: Desac_2427; aspartate aminotransferase: Desac_0380.
  L-Cysteate <=> 3-Sulfopyruvate. L-Cysteate + 2-Oxoglutarate <=> 3-Sulfopyruvate + L-Glutamate (R02433, EC 2.6.1.1). Catalysed by aspartate aminotransferase: Desac_2427; aspartate aminotransferase: Desac_0380.
  3-Phosphonooxypyruvate <=> 3-Phospho-D-glycerate. 3-Phospho-D-glycerate + NAD+ <=> 3-Phosphonooxypyruvate + NADH + H+ (R01513, EC 1.1.1.95). Catalysed by D-3-phosphoglycerate dehydrogenase / 2-oxoglutarate reductase: Desac_1278.
  (2R)-3-Sulfolactate <=> 3-Sulfopyruvate. (2R)-3-Sulfolactate + NAD+ <=> 3-Sulfopyruvate + NADH + H+ (R07136, EC 1.1.1.37). Catalysed by malate dehydrogenase: Desac_0037.

## Compounds on the reference map, across all species
S-Adenosyl-L-methionine; S-Adenosyl-L-homocysteine; Pyruvate; L-Alanine; L-Aspartate; Glutathione; Sulfate; L-Serine; L-Methionine; Sulfite; L-Cysteine; 2-Oxobutanoate; L-Homocysteine; 5'-Methylthioadenosine; 3-Phospho-D-glycerate; L-Homoserine; Hydrogen sulfide; Methanethiol; L-Aspartate 4-semialdehyde; L-Cystine; L-Cysteate; 3-Sulfino-L-alanine; D-Cysteine; Mercaptopyruvate; O-Acetyl-L-serine; O-Phospho-L-serine; O-Acetyl-L-homoserine; O-Succinyl-L-homoserine; S-Adenosylmethioninamine; 4-Methylthio-2-oxobutanoic acid; 1-Aminocyclopropane-1-carboxylate; L-Homocystine; Thiocysteine; Dehydroalanine; L-Cystathionine; (S)-2-Aminobutanoate; L-Methionine S-oxide; 4-Phospho-L-aspartate; 5-Methylthio-D-ribose; N-Formylmethionine; 3-Phosphonooxypyruvate; S-Inosyl-L-homocysteine; S-Ribosyl-L-homocysteine; S-Methyl-5-thio-D-ribose 1-phosphate; S-Methyl-5-thio-D-ribulose 1-phosphate; Nicotianamine; Aminoacyl-L-methionine; S-Glutathionyl-L-cysteine; 3-Sulfinylpyruvate; 3-Sulfopyruvate; 3-Mercaptolactate; S-Sulfo-L-cysteine; Ethylene; 3-(Methylthio)propanoate; Sulfur dioxide; 1-Deoxy-D-xylulose 5-phosphate; HSO3-; (S)-3-Sulfolactate; (2R)-3-Sulfolactate; 1,2-Dihydroxy-5-(methylthio)pent-1-en-3-one; 2,3-Diketo-5-methylthiopentyl-1-phosphate; 2-Hydroxy-3-keto-5-methylthiopentenyl-1-phosphate; N-Acyl-L-homoserine lactone; 5'-S-Methyl-5'-thioinosine; gamma-L-Glutamyl-L-2-aminobutyrate; Ophthalmate; S-Methyl-1-thio-D-xylulose 5-phosphate

The pathway described above: Cysteine and methionine metabolism - Desulfobacca acetoxidans
KEGG pathway dao00270
Class: Metabolism > Amino acid metabolism

Cysteine and methionine are sulfur-containing amino acids. Cysteine is synthesized from serine through different pathways in different organism groups. In bacteria and plants, cysteine is converted from serine (via acetylserine) by transfer of hydrogen sulfide. In animals, methionine-derived homocysteine is used as sulfur source and its condensation product with serine (cystathionine) is converted to cysteine. Cysteine is metabolized to pyruvate in multiple routes. Methionine is an essential amino acid, which animals cannot synthesize. In bacteria and plants, methionine is synthesized from aspartate. S-Adenosylmethionine (SAM), synthesized from methionine and ATP, is a methyl group donor in many important transfer reactions including DNA methylation for regulation of gene expression. SAM may also be used to regenerate methionine in the methionine salvage pathway.

## Related pathways
  Glycolysis / Gluconeogenesis; Alanine, aspartate and glutamate metabolism; Glycine, serine and threonine metabolism; Valine, leucine and isoleucine biosynthesis; Glutathione metabolism; Pyruvate metabolism; Propanoate metabolism; Pantothenate and CoA biosynthesis; Terpenoid backbone biosynthesis; Sulfur metabolism
